Clusters of the STRING functional association network
Organism: Oryza punctata

Mixed, incl. Sulfate assimilation, and Cytochrome b5, heme-binding site: A0A0E0JI14, A0A0E0JM58, A0A0E0JRS7, A0A0E0JU76, A0A0E0K305, A0A0E0K4N9, A0A0E0K5R0, A0A0E0K5R1, A0A0E0K6J0, A0A0E0KA73, A0A0E0KC31, A0A0E0KCD6, A0A0E0KIW8, A0A0E0KJ60, A0A0E0KJQ8, A0A0E0KM67, A0A0E0KT92, A0A0E0KXL9, A0A0E0L074, A0A0E0L075, A0A0E0L4E2, A0A0E0LIQ1, A0A0E0LK93, A0A0E0LL46, A0A0E0LM59, A0A0E0LM61, A0A0E0LMH6, A0A0E0LSS9, A0A0E0LTA0, A0A0E0LUI8, A0A0E0LVS0, A0A0E0LX85, A0A0E0LYQ6, A0A0E0M020, A0A0E0M4J6, A0A0E0M4J7, A0A0E0M9S4, A0A0E0MBU0, A0A0E0MBU4, A0A0E0MFJ7, A0A0E0MHG9, A0A0E0MJ08, A0A0E0MKD1, A0A0E0MM25, A0A0E0MPV1
Mixed, incl. Sulfate assimilation, and Molybdenum ion binding: A0A0E0JI14, A0A0E0JM58, A0A0E0JRS7, A0A0E0K305, A0A0E0K4N9, A0A0E0K5R0, A0A0E0K5R1, A0A0E0K6J0, A0A0E0KA73, A0A0E0KC31, A0A0E0KIW8, A0A0E0KM67, A0A0E0KT92, A0A0E0L074, A0A0E0L075, A0A0E0L4E2, A0A0E0LIQ1, A0A0E0LK93, A0A0E0LL46, A0A0E0LM59, A0A0E0LM61, A0A0E0LMH6, A0A0E0LSS9, A0A0E0LTA0, A0A0E0LUI8, A0A0E0LVS0, A0A0E0LX85, A0A0E0LYQ6, A0A0E0M020, A0A0E0M4J6, A0A0E0M4J7, A0A0E0M9S4, A0A0E0MBU4, A0A0E0MFJ7, A0A0E0MHG9, A0A0E0MJ08, A0A0E0MKD1, A0A0E0MM25
Mixed, incl. Sulfate assimilation, and Molybdenum ion binding: A0A0E0JI14, A0A0E0JM58, A0A0E0JRS7, A0A0E0K305, A0A0E0K4N9, A0A0E0K5R0, A0A0E0K5R1, A0A0E0K6J0, A0A0E0KA73, A0A0E0KIW8, A0A0E0KM67, A0A0E0KT92, A0A0E0L074, A0A0E0L075, A0A0E0L4E2, A0A0E0LIQ1, A0A0E0LK93, A0A0E0LL46, A0A0E0LM59, A0A0E0LM61, A0A0E0LMH6, A0A0E0LTA0, A0A0E0LUI8, A0A0E0LVS0, A0A0E0LX85, A0A0E0M020, A0A0E0M4J6, A0A0E0M4J7, A0A0E0M9S4, A0A0E0MFJ7, A0A0E0MHG9, A0A0E0MKD1, A0A0E0MM25
Eukaryotic molybdopterin oxidoreductase, and Cytochrome b5, heme-binding site: A0A0E0JM58, A0A0E0JRS7, A0A0E0K305, A0A0E0K4N9, A0A0E0K5R0, A0A0E0K5R1, A0A0E0LIQ1, A0A0E0LK93, A0A0E0LUI8, A0A0E0LVS0, A0A0E0LX85, A0A0E0M4J6, A0A0E0M4J7, A0A0E0M9S4, A0A0E0MM25
Mixed, incl. Nitrate reductase (NADH) activity, and MOSC domain: A0A0E0JRS7, A0A0E0K305, A0A0E0K4N9, A0A0E0K5R0, A0A0E0K5R1, A0A0E0LIQ1, A0A0E0LVS0, A0A0E0M4J6, A0A0E0M4J7, A0A0E0M9S4
Nitrate reductase (NADH) activity, and Sucrase/ferredoxin-like: A0A0E0K4N9, A0A0E0K5R0, A0A0E0K5R1, A0A0E0LVS0, A0A0E0M4J6
Sulfate assimilation: A0A0E0K6J0, A0A0E0KA73, A0A0E0KIW8, A0A0E0KM67, A0A0E0L4E2, A0A0E0LL46, A0A0E0LM59, A0A0E0LMH6, A0A0E0MHG9, A0A0E0MKD1
Adenylylsulfate kinase activity, and 3(2),5 -bisphosphate nucleotidase HAL2: A0A0E0KA73, A0A0E0KIW8, A0A0E0LL46, A0A0E0MHG9, A0A0E0MKD1
Sterol desaturase Scs7, and Alkane biosynthetic process: A0A0E0JU76, A0A0E0KCD6, A0A0E0KJ60, A0A0E0KJQ8, A0A0E0KXL9, A0A0E0MPV1
Histidine triad (HIT) protein, and Surfactant metabolism: A0A0E0JQ52, A0A0E0KD36, A0A0E0KZN5, A0A0E0L6T3, A0A0E0LAU3, A0A0E0LEG4, A0A0E0LKR1, A0A0E0MGQ2, A0A0E0MJ02, A0A0E0MKW5
Histidine triad (HIT) protein, and Surfactant metabolism: A0A0E0KZN5, A0A0E0LEG4, A0A0E0LKR1, A0A0E0MGQ2, A0A0E0MKW5
Photosystem I, and Photosynthetic electron transport chain: A0A0E0JH89, A0A0E0JNG5, A0A0E0JRV1, A0A0E0JTW8, A0A0E0JW43, A0A0E0JW44, A0A0E0K109, A0A0E0K1I9, A0A0E0K560, A0A0E0K5B3, A0A0E0K5L7, A0A0E0K5R5, A0A0E0K8Z9, A0A0E0KG54, A0A0E0KJP0, A0A0E0KKH3, A0A0E0KQD9, A0A0E0KQV9, A0A0E0KTB5, A0A0E0KXG3, A0A0E0L3C4, A0A0E0L5H8, A0A0E0L5N8, A0A0E0L961, A0A0E0LB29, A0A0E0LG44, A0A0E0LH60, A0A0E0LJV8, A0A0E0LKT2, A0A0E0LML4, A0A0E0LML7, A0A0E0LT58, A0A0E0LV33, A0A0E0LV71, A0A0E0LYI1, A0A0E0LYR1, A0A0E0LYR2, A0A0E0M138, A0A0E0M1P4, A0A0E0M2K8, A0A0E0MKF5, A0A0E0MLT5
Photosystem I, and Photosynthetic electron transport in photosystem I: A0A0E0JH89, A0A0E0JRV1, A0A0E0JTW8, A0A0E0JW43, A0A0E0JW44, A0A0E0K1I9, A0A0E0K560, A0A0E0K5B3, A0A0E0K5L7, A0A0E0K5R5, A0A0E0K8Z9, A0A0E0KJP0, A0A0E0KKH3, A0A0E0KQD9, A0A0E0KTB5, A0A0E0KXG3, A0A0E0L5H8, A0A0E0L5N8, A0A0E0L961, A0A0E0LB29, A0A0E0LG44, A0A0E0LH60, A0A0E0LJV8, A0A0E0LKT2, A0A0E0LML4, A0A0E0LML7, A0A0E0LT58, A0A0E0LV33, A0A0E0LV71, A0A0E0LYI1, A0A0E0LYR1, A0A0E0LYR2, A0A0E0M138, A0A0E0M1P4, A0A0E0M2K8, A0A0E0MKF5, A0A0E0MLT5
Mixed, incl. Tyrosine-protein kinase, catalytic domain, and Receptor-like protein kinase ANXUR1-like: A0A0E0JS95, A0A0E0JWX1, A0A0E0K852, A0A0E0KY75, A0A0E0MMG8
Photosystem I, and Photosynthetic electron transport in photosystem I: A0A0E0JRV1, A0A0E0JTW8, A0A0E0JW43, A0A0E0JW44, A0A0E0K1I9, A0A0E0K560, A0A0E0K5B3, A0A0E0K5L7, A0A0E0K8Z9, A0A0E0KJP0, A0A0E0KKH3, A0A0E0KQD9, A0A0E0KTB5, A0A0E0KXG3, A0A0E0L5N8, A0A0E0L961, A0A0E0LB29, A0A0E0LG44, A0A0E0LH60, A0A0E0LJV8, A0A0E0LKT2, A0A0E0LML4, A0A0E0LML7, A0A0E0LT58, A0A0E0LV71, A0A0E0LYR1, A0A0E0LYR2, A0A0E0M138, A0A0E0M1P4, A0A0E0M2K8, A0A0E0MKF5, A0A0E0MLT5
Photosystem I: A0A0E0JW43, A0A0E0JW44, A0A0E0K5L7, A0A0E0KJP0, A0A0E0KKH3, A0A0E0KQD9, A0A0E0L5N8, A0A0E0L961, A0A0E0LB29, A0A0E0LH60, A0A0E0LJV8, A0A0E0LML4, A0A0E0LML7, A0A0E0LV71, A0A0E0LYR1, A0A0E0LYR2, A0A0E0M1P4, A0A0E0M2K8, A0A0E0MKF5, A0A0E0MLT5
Photosystem I: A0A0E0JW43, A0A0E0KJP0, A0A0E0KKH3, A0A0E0KQD9, A0A0E0L5N8, A0A0E0LB29, A0A0E0LH60, A0A0E0LJV8, A0A0E0LML7, A0A0E0LV71, A0A0E0LYR1, A0A0E0M1P4, A0A0E0M2K8, A0A0E0MKF5, A0A0E0MLT5
Photosystem I: A0A0E0KQD9, A0A0E0L5N8, A0A0E0LB29, A0A0E0LH60, A0A0E0LV71, A0A0E0M2K8, A0A0E0MKF5, A0A0E0MLT5
Photosystem I reaction center, and Photosystem I PsaA/PsaB: A0A0E0JW43, A0A0E0KJP0, A0A0E0KKH3, A0A0E0LJV8, A0A0E0LYR1
Photosynthetic electron transport in photosystem I, and Nitrite reductase complex [NAD(P)H]: A0A0E0JRV1, A0A0E0K1I9, A0A0E0K560, A0A0E0K5B3, A0A0E0K8Z9, A0A0E0KTB5, A0A0E0KXG3, A0A0E0LG44, A0A0E0LKT2, A0A0E0LT58, A0A0E0M138
Photosynthetic electron transport in photosystem I: A0A0E0K560, A0A0E0K8Z9, A0A0E0LKT2, A0A0E0LT58, A0A0E0M138
Photosystem II: A0A0E0JI58, A0A0E0JIJ5, A0A0E0JIN6, A0A0E0JJ99, A0A0E0JKT5, A0A0E0JL82, A0A0E0JND0, A0A0E0JPD0, A0A0E0JPY2, A0A0E0JUB3, A0A0E0K1L0, A0A0E0KDC6, A0A0E0KDK9, A0A0E0KG01, A0A0E0KIZ7, A0A0E0KRD1, A0A0E0KSX6, A0A0E0L0K4, A0A0E0LH48, A0A0E0LLV5, A0A0E0LM63, A0A0E0LM78, A0A0E0LPP0, A0A0E0LQR0, A0A0E0LS76, A0A0E0LWM3, A0A0E0LWT5, A0A0E0M051, A0A0E0M8D6, A0A0E0ME82, A0A0E0MKG4, A0A0E0MNM7
Photosystem II: A0A0E0JI58, A0A0E0JIJ5, A0A0E0JIN6, A0A0E0JJ99, A0A0E0JKT5, A0A0E0JND0, A0A0E0JPD0, A0A0E0JUB3, A0A0E0K1L0, A0A0E0KDC6, A0A0E0KDK9, A0A0E0KG01, A0A0E0KRD1, A0A0E0LLV5, A0A0E0LM63, A0A0E0LM78, A0A0E0LPP0, A0A0E0LQR0, A0A0E0M051, A0A0E0ME82
Photosystem I, and Photosynthetic reaction centre, L/M: A0A0E0JI58, A0A0E0JIJ5, A0A0E0JIN6, A0A0E0JJ99, A0A0E0JKT5, A0A0E0JPD0, A0A0E0JUB3, A0A0E0KG01, A0A0E0KRD1, A0A0E0LLV5, A0A0E0LM63, A0A0E0LM78, A0A0E0LPP0, A0A0E0M051, A0A0E0ME82
Photosynthetic reaction centre, L/M, and Photosynthesis, light harvesting in photosystem I: A0A0E0JI58, A0A0E0JJ99, A0A0E0JPD0, A0A0E0JUB3, A0A0E0KRD1, A0A0E0LLV5, A0A0E0LM63, A0A0E0LM78, A0A0E0LPP0, A0A0E0ME82
Photosynthetic reaction centre, L/M, and Photosystem II PsbX: A0A0E0JI58, A0A0E0JJ99, A0A0E0JUB3, A0A0E0LLV5, A0A0E0LPP0
PsbP: A0A0E0JL82, A0A0E0JPY2, A0A0E0L0K4, A0A0E0LWT5, A0A0E0M8D6, A0A0E0MKG4, A0A0E0MNM7
Mixed, incl. Xyloglucan fucosyltransferase, and HNH endonuclease: A0A0E0JFJ5, A0A0E0JFK8, A0A0E0JLU4, A0A0E0JWL0, A0A0E0K5J8, A0A0E0K9B4, A0A0E0L984, A0A0E0L995, A0A0E0LF21, A0A0E0LFI7, A0A0E0M211
Xyloglucan fucosyltransferase, and Plant-type cell wall modification: A0A0E0JLU4, A0A0E0K5J8, A0A0E0LF21, A0A0E0LFI7, A0A0E0M211
HNH endonuclease, and Xyloglucan fucosyltransferase: A0A0E0JFJ5, A0A0E0JFK8, A0A0E0K9B4, A0A0E0L984, A0A0E0L995
Ysc84 actin-binding domain, and Sulphate anion transporter, conserved site: A0A0E0K926, A0A0E0KA29, A0A0E0LCH3, A0A0E0LND4, A0A0E0LQA2, A0A0E0LYN4
Mixed, incl. STAS domain, and Malectin domain: A0A0E0KUN9, A0A0E0KV78, A0A0E0KV86, A0A0E0KV97, A0A0E0KW24
Mixed, incl. Prenyltransferase activity, and tRNA dimethylallyltransferase activity: A0A0E0JGD1, A0A0E0JGR6, A0A0E0JJ55, A0A0E0JMM3, A0A0E0JMT2, A0A0E0JMY6, A0A0E0JP31, A0A0E0JR83, A0A0E0JRS4, A0A0E0JRS6, A0A0E0JUU3, A0A0E0JWJ9, A0A0E0JWV4, A0A0E0JYF3, A0A0E0JYG4, A0A0E0K0F4, A0A0E0K262, A0A0E0K420, A0A0E0KA21, A0A0E0KDX7, A0A0E0KDY3, A0A0E0KFS7, A0A0E0KII5, A0A0E0KKE4, A0A0E0KM44, A0A0E0KMU6, A0A0E0KQ69, A0A0E0KS62, A0A0E0KV27, A0A0E0KW59, A0A0E0KW61, A0A0E0L2J0, A0A0E0L589, A0A0E0L5E9, A0A0E0L680, A0A0E0L8D0, A0A0E0LB10, A0A0E0LCP7, A0A0E0LDT5, A0A0E0LDZ9, A0A0E0LE84, A0A0E0LEP1, A0A0E0LFX6, A0A0E0LFY4, A0A0E0LHS9, A0A0E0LI89, A0A0E0LLW3, A0A0E0LMK5, A0A0E0LMN3, A0A0E0LR34, A0A0E0LS53, A0A0E0LV22, A0A0E0M108, A0A0E0M6Y2, A0A0E0MFE5, A0A0E0ML89, A0A0E0MM85, A0A0E0MPL3
Mixed, incl. Prenyltransferase activity, and Terpene synthase, N-terminal domain: A0A0E0JGD1, A0A0E0JGR6, A0A0E0JMT2, A0A0E0JMY6, A0A0E0JP31, A0A0E0JR83, A0A0E0JRS4, A0A0E0JRS6, A0A0E0JUU3, A0A0E0JWJ9, A0A0E0JWV4, A0A0E0JYF3, A0A0E0JYG4, A0A0E0K0F4, A0A0E0K262, A0A0E0K420, A0A0E0KA21, A0A0E0KFS7, A0A0E0KKE4, A0A0E0KM44, A0A0E0KMU6, A0A0E0KQ69, A0A0E0KS62, A0A0E0KV27, A0A0E0KW59, A0A0E0KW61, A0A0E0L2J0, A0A0E0L589, A0A0E0L680, A0A0E0L8D0, A0A0E0LB10, A0A0E0LCP7, A0A0E0LDT5, A0A0E0LDZ9, A0A0E0LE84, A0A0E0LEP1, A0A0E0LFX6, A0A0E0LFY4, A0A0E0LHS9, A0A0E0LI89, A0A0E0LLW3, A0A0E0LMK5, A0A0E0LMN3, A0A0E0LR34, A0A0E0LS53, A0A0E0M6Y2, A0A0E0MFE5, A0A0E0ML89, A0A0E0MPL3
Isoprenoid synthase domain superfamily, and Polyprenol biosynthetic process: A0A0E0JGD1, A0A0E0JMT2, A0A0E0JMY6, A0A0E0JP31, A0A0E0JR83, A0A0E0JRS4, A0A0E0JRS6, A0A0E0JUU3, A0A0E0JWJ9, A0A0E0JWV4, A0A0E0JYG4, A0A0E0K0F4, A0A0E0KA21, A0A0E0KFS7, A0A0E0KKE4, A0A0E0KM44, A0A0E0KMU6, A0A0E0KQ69, A0A0E0KS62, A0A0E0KV27, A0A0E0KW59, A0A0E0KW61, A0A0E0L2J0, A0A0E0L589, A0A0E0L680, A0A0E0L8D0, A0A0E0LB10, A0A0E0LDT5, A0A0E0LEP1, A0A0E0LFX6, A0A0E0LFY4, A0A0E0LI89, A0A0E0LLW3, A0A0E0LMN3, A0A0E0LR34, A0A0E0LS53, A0A0E0M6Y2, A0A0E0MFE5, A0A0E0ML89
Isoprenoid synthase domain superfamily, and Polyprenol biosynthetic process: A0A0E0JGD1, A0A0E0JMT2, A0A0E0JMY6, A0A0E0JP31, A0A0E0JR83, A0A0E0JRS4, A0A0E0JUU3, A0A0E0JWV4, A0A0E0JYG4, A0A0E0KA21, A0A0E0KKE4, A0A0E0KM44, A0A0E0KMU6, A0A0E0KV27, A0A0E0KW59, A0A0E0KW61, A0A0E0L2J0, A0A0E0L589, A0A0E0L680, A0A0E0L8D0, A0A0E0LDT5, A0A0E0LEP1, A0A0E0LFX6, A0A0E0LFY4, A0A0E0LI89, A0A0E0LLW3, A0A0E0LMN3, A0A0E0LR34, A0A0E0LS53, A0A0E0M6Y2, A0A0E0MFE5, A0A0E0ML89
Polyprenyl synthetase, and Polyprenol biosynthetic process: A0A0E0JGD1, A0A0E0JMT2, A0A0E0JMY6, A0A0E0JP31, A0A0E0JR83, A0A0E0JUU3, A0A0E0JWV4, A0A0E0KA21, A0A0E0KKE4, A0A0E0KM44, A0A0E0KW59, A0A0E0KW61, A0A0E0L2J0, A0A0E0L589, A0A0E0L680, A0A0E0L8D0, A0A0E0LEP1, A0A0E0LFX6, A0A0E0LFY4, A0A0E0LI89, A0A0E0LLW3, A0A0E0LMN3, A0A0E0LR34, A0A0E0LS53, A0A0E0ML89
Polyprenyl synthetase, and Polyprenol biosynthetic process: A0A0E0JGD1, A0A0E0JMT2, A0A0E0JMY6, A0A0E0JP31, A0A0E0JR83, A0A0E0JWV4, A0A0E0KA21, A0A0E0KW59, A0A0E0KW61, A0A0E0L2J0, A0A0E0L589, A0A0E0L680, A0A0E0L8D0, A0A0E0LEP1, A0A0E0LFX6, A0A0E0LFY4, A0A0E0LLW3, A0A0E0LMN3, A0A0E0LS53, A0A0E0ML89
Polyprenyl synthetase, and Isopentenyl-diphosphate delta-isomerase, type 1: A0A0E0JGD1, A0A0E0JMY6, A0A0E0JP31, A0A0E0KW59, A0A0E0KW61, A0A0E0L2J0, A0A0E0L589, A0A0E0L680, A0A0E0LEP1, A0A0E0LFX6, A0A0E0LLW3, A0A0E0LMN3, A0A0E0LS53, A0A0E0ML89
Isopentenyl-diphosphate delta-isomerase, type 1, and Polyprenyl synthetase: A0A0E0JMY6, A0A0E0L2J0, A0A0E0L589, A0A0E0LEP1, A0A0E0LLW3, A0A0E0LS53
